A KEGG organism pathway
Organism: Denitrobacterium detoxificans (Prokaryotes > Bacteria > Actinomycetota > Denitrobacterium)
Genes are placed on KEGG's reference pathway by orthology. The organism may not use every step.

Genes:
  AAY81_04420: glycosyl transferase family 4 [K02851; EC 2.7.8.33, 2.7.8.35]

The pathway described above: O-Antigen repeat unit biosynthesis - Denitrobacterium detoxificans
KEGG pathway ddt00542
Class: Metabolism > Glycan biosynthesis and metabolism
